Purine and Pyrimidine Biosynthesis in Jiangella alkaliphila DSM 45079
Subsystem of EMBL GEMs Jiangella alkaliphila DSM 45079, a genome-scale metabolic model of Jiangella alkaliphila DSM 45079. It holds 21 reactions and 24 genes.
The model file names no subsystems; reactions are grouped by the subsystem or pathway that their identifiers have in BiGG, VMH, KEGG or MetaCyc, so a group may be only a fragment of its pathway.

- L-Aspartate + GTP + IMP => N6-(1,2-Dicarboxyethyl)-AMP + GDP + 2 H+ + Phosphate in the cytosol. Adenylosuccinate synthase (EC 6.3.4.4), encoded by WP_046767905.1.
- N6-(1,2-Dicarboxyethyl)-AMP <=> AMP + Fumarate in the cytosol. Adenylsuccinate lyase (EC 4.3.2.2), encoded by WP_082154879.1.
- (S)-2-[5-Amino-1-(5-phospho-D-ribosyl)imidazole-4-carboxamido]succinate <=> 5-Amino-1-(5-Phospho-D-ribosyl)imidazole-4-carboxamide + Fumarate in the cytosol. Adenylosuccinate lyase (EC 4.3.2.2), encoded by WP_082154879.1.
- 10-Formyltetrahydrofolate + 5-Amino-1-(5-Phospho-D-ribosyl)imidazole-4-carboxamide <=> 5-Formamido-1-(5-phospho-D-ribosyl)imidazole-4-carboxamide + 5,6,7,8-Tetrahydrofolate in the cytosol. Phosphoribosylaminoimidazolecarboxamide formyltransferase (EC 2.1.2.3), encoded by WP_046769323.1.
- H2O + IMP <=> 5-Formamido-1-(5-phospho-D-ribosyl)imidazole-4-carboxamide in the cytosol. IMP cyclohydrolase (EC 3.5.4.10), encoded by WP_046769323.1.
- 10-Formyltetrahydrofolate + N1-(5-Phospho-D-ribosyl)glycinamide <=> N2-Formyl-N1-(5-phospho-D-ribosyl)glycinamide + H+ + 5,6,7,8-Tetrahydrofolate in the cytosol. Phosphoribosylglycinamide formyltransferase (EC 2.1.2.2), encoded by WP_082155294.1.
- ATP + N2-Formyl-N1-(5-phospho-D-ribosyl)glycinamide + L-Glutamine + H2O => ADP + 2-(Formamido)-N1-(5-phospho-D-ribosyl)acetamidine + L-Glutamate + H+ + Phosphate in the cytosol. Phosphoribosylformylglycinamidine synthase (EC 6.3.5.3), encoded by WP_046766567.1 and WP_046766568.1.
- ATP + 2-(Formamido)-N1-(5-phospho-D-ribosyl)acetamidine => ADP + 5-amino-1-(5-phospho-D-ribosyl)imidazole + 2 H+ + Phosphate in the cytosol. Phosphoribosylaminoimidazole synthase (EC 6.3.3.1), encoded by WP_046766591.1.
- L-Aspartate + Carbamoyl phosphate => N-Carbamoyl-L-aspartate + H+ + Phosphate in the cytosol. Aspartate carbamoyltransferase (EC 2.1.3.2), encoded by WP_046771776.1.
- (S)-Dihydroorotate + H2O <=> N-Carbamoyl-L-aspartate + H+ in the cytosol. Dihydroorotase (EC 3.5.2.3), encoded by WP_046766857.1 or WP_046771777.1.
- ATP + L-Glutamine + H2O + UTP => ADP + CTP + L-Glutamate + 2 H+ + Phosphate in the cytosol. CTP synthase (glutamine) (EC 6.3.4.2), encoded by WP_082155776.1.
- (S)-Dihydroorotate + Ubiquinone-8 => Orotate + Ubiquinol-8 in the cytosol. Dihydoorotic acid dehydrogenase (quinone8), encoded by WP_046771780.1.
- Orotidine 5'-phosphate + Diphosphate <=> Orotate + 5-Phospho-alpha-D-ribose 1-diphosphate in the cytosol. Orotate phosphoribosyltransferase (EC 2.4.2.10), encoded by WP_046767857.1.
- L-Glutamine + H2O + 5-Phospho-alpha-D-ribose 1-diphosphate => L-Glutamate + Diphosphate + 5-Phospho-beta-D-ribosylamine in the cytosol. Glutamine phosphoribosyldiphosphate amidotransferase (EC 2.4.2.14), encoded by WP_046766590.1 or WP_046767701.1.
- ATP + Glycine + 5-Phospho-beta-D-ribosylamine <=> ADP + N1-(5-Phospho-D-ribosyl)glycinamide + H+ + Phosphate in the cytosol. Phosphoribosylglycinamide synthase (EC 6.3.4.13), encoded by WP_046767912.1.
- (S)-Dihydroorotate + Menaquinone 8 => Menaquinol 8 + Orotate in the cytosol. Dihydroorotic acid (menaquinone-8), encoded by WP_046771780.1.
- H2O + IMP + NAD+ => H+ + NADH + Xanthosine 5'-phosphate in the cytosol. IMP dehydrogenase (EC 1.1.1.205), encoded by WP_046768972.1 or WP_052763204.1 or (WP_046767384.1 and WP_046768972.1 and WP_046768973.1).
- ATP + Ammonium + Xanthosine 5'-phosphate => AMP + GMP + 2 H+ + Diphosphate in the cytosol. GMP synthase (EC 6.3.5.2), encoded by WP_082155519.1.
- ATP + L-Glutamine + H2O + Xanthosine 5'-phosphate => AMP + L-Glutamate + GMP + 2 H+ + Diphosphate in the cytosol. GMP synthase (EC 6.3.5.2), encoded by WP_046769030.1 or WP_082155519.1.
- H+ + Orotidine 5'-phosphate => CO2 + UMP in the cytosol. Orotidine-5'-phosphate decarboxylase (EC 4.1.1.23), encoded by WP_046771781.1.
- 5-amino-1-(5-phospho-D-ribosyl)imidazole-4-carboxylate + L-Aspartate + ATP => (S)-2-[5-Amino-1-(5-phospho-D-ribosyl)imidazole-4-carboxamido]succinate + ADP + H+ + Phosphate in the cytosol. Phosphoribosylaminoimidazolesuccinocarboxamide synthase (EC 6.3.2.6), encoded by WP_046767413.1.